Organism: Acidithiobacillus caldus ATCC 51756. Proteins placed by automatic annotation (unreviewed entries).

Member: ribonucleoside-diphosphate reductase (EC 1.17.4.1). Genes: Acaty_c2372 (A0A059ZTQ6), Acaty_c2373 (A0A059ZXI1), Acaty_m0138 (A0A060A3E3)
  a 2'-deoxyribonucleoside 5'-diphosphate + [thioredoxin]-disulfide + H2O = a ribonucleoside 5'-diphosphate + [thioredoxin]-dithiol [RHEA:23252]

Pathway: DNA replication (genetic information processing) in Acidithiobacillus caldus ATCC 51756.
